One subsystem of EMBL GEMs Actinoplanes globisporus DSM 43857, a genome-scale metabolic model of Actinoplanes globisporus DSM 43857: 5 reactions and 4 genes.
The model file names no subsystems; reactions are grouped by the subsystem or pathway that their identifiers have in BiGG, VMH, KEGG or MetaCyc, so a group may be only a fragment of its pathway.

1. FMNH2 dependent monooxygenase
   Reduced FMN + O2 + Taurine → Aminoacetaldehyde + FMN + H+ + H2O + Sulfite  (cytosol)
   Genes: WP_020516363.1

2. Aminoacetaldehyde oxidation
   Aminoacetaldehyde + H2O + NAD+ → Glycine + 2 H+ + NADH  (cytosol)
   Genes: WP_020515644.1

3. Sulfite reductase (NADPH2), EC 1.8.1.2
   5 H+ + 3 NADPH + Sulfite → 3 H2O + Hydrogen sulfide + 3 NADP+  (cytosol)

4. MSHAMID
   H2O + Bimane conjugated mycothiol (mtb) → 1D-myo-inositol 2-deoxy-D-glucopyranoside + Acetyl-cystine-bimane  (cytosol)
   Genes: WP_020516527.1

5. Mycothiol synthase
   Acetyl-CoA + Cys-1D-myo-inositol 2-deoxy-D-glucopyranoside → CoA + Mycothiol (reduced)  (cytosol)
   Genes: WP_020513094.1

Subsystem: Sulfur metabolism